Thymidylate biosynthesis in Caloranaerobacter azorensis T3-1

Genome GCF_010669085.1 (Tissierellia); 4 of 7 orthologous groups present.

- NrdD, Anaerobic ribonucleoside-triphosphate reductase (COG1328; EC 1.1.98.6): G3A45_RS08030 (WP_163235103.1, 712 aa)
  a ribonucleoside 5'-triphosphate + formate + H(+) = a 2'-deoxyribonucleoside 5'-triphosphate + CO2 + H2O
- Dut, dUTP pyrophosphatase (dUTPase) (COG0756; EC 3.6.1.23): G3A45_RS01745 (WP_035163602.1, 143 aa)
  dUTP + H2O = dUMP + diphosphate + H(+)
- ThyX, Thymidylate synthase, FAD-dependent (COG1351; EC 2.1.1.148): G3A45_RS07580 (WP_035164642.1, 260 aa)
  dUMP + (6R)-5,10-methylene-5,6,7,8-tetrahydrofolate + NADPH + H(+) = dTMP + (6S)-5,6,7,8-tetrahydrofolate + NADP(+)
- Tmk, Thymidylate kinase (COG0125; EC 2.7.4.9): G3A45_RS11180 (WP_163235616.1, 214 aa)
  dTMP + ATP = dTDP + ADP
Not found in this genome: Dcd (COG0717), Dut2 (COG4508), ThyA (COG0207)
